Vitamin B6 metabolism - Oncorhynchus nerka (sockeye salmon)
KEGG pathway one00750
Organism: Oncorhynchus nerka (sockeye salmon) (Eukaryotes > Animals > Fishes > other Teleostei)
Projected from a reference pathway through KEGG orthologs, so not all of it need apply to this organism.
Class: Metabolism > Metabolism of cofactors and vitamins

## Reactions
2-Oxo-3-hydroxy-4-phosphobutanoate <=> O-Phospho-4-hydroxy-L-threonine. O-Phospho-4-hydroxy-L-threonine + 2-Oxoglutarate <=> 2-Oxo-3-hydroxy-4-phosphobutanoate + L-Glutamate (R05085, EC 2.6.1.52). Catalysed by phosphoserine aminotransferase: psat1 (115140363).
Pyridoxine phosphate => Pyridoxal phosphate. Pyridoxine phosphate + Oxygen <=> Hydrogen peroxide + Pyridoxal phosphate (R00278, EC 1.4.3.5). Catalysed by pyridoxamine 5'-phosphate oxidase: pnpo (115106472), 115143894.
Pyridoxal => Pyridoxal phosphate. ATP + Pyridoxal <=> ADP + Pyridoxal phosphate (R00174, EC 2.7.1.35). Catalysed by pyridoxine kinase: pdxka (115109714), 115129629, 115130476, pdxkb (115134264).
Pyridoxal phosphate => Pyridoxal. Pyridoxal phosphate + H2O <=> Pyridoxal + Orthophosphate (R00173, EC 3.1.3.74). Catalysed by pyridoxal phosphatase: pdxp (115128060), 115140158.
Pyridoxal => 4-Pyridoxate. Pyridoxal + Oxygen + H2O <=> 4-Pyridoxate + Hydrogen peroxide (R01709, EC 1.2.3.1). Catalysed by aldehyde oxidase: aox5 (115129646), 115129647.
Pyridoxine <=> Pyridoxal. Pyridoxine + Oxygen <=> Pyridoxal + Hydrogen peroxide (R01711, EC 1.4.3.5). Catalysed by pyridoxamine 5'-phosphate oxidase: pnpo, 115143894.
Pyridoxine => Pyridoxine phosphate. ATP + Pyridoxine <=> ADP + Pyridoxine phosphate (R01909, EC 2.7.1.35). Catalysed by pyridoxine kinase: pdxka, 115129629, 115130476, pdxkb.
Pyridoxine phosphate => Pyridoxine. Pyridoxine + Orthophosphate <=> Pyridoxine phosphate + H2O (R01911, EC 3.1.3.74). Catalysed by pyridoxal phosphatase: pdxp, 115140158.
Pyridoxamine phosphate => Pyridoxal phosphate. Pyridoxamine phosphate + H2O + Oxygen <=> Pyridoxal phosphate + Ammonia + Hydrogen peroxide (R00277, EC 1.4.3.5). Catalysed by pyridoxamine 5'-phosphate oxidase: pnpo, 115143894.
Pyridoxamine <=> Pyridoxal. Pyridoxamine + H2O + Oxygen <=> Pyridoxal + Ammonia + Hydrogen peroxide (R01710, EC 1.4.3.5). Catalysed by pyridoxamine 5'-phosphate oxidase: pnpo, 115143894.
Pyridoxamine => Pyridoxamine phosphate. ATP + Pyridoxamine <=> ADP + Pyridoxamine phosphate (R02493, EC 2.7.1.35). Catalysed by pyridoxine kinase: pdxka, 115129629, 115130476, pdxkb.
Pyridoxamine phosphate => Pyridoxamine. Pyridoxamine + Orthophosphate <=> Pyridoxamine phosphate + H2O (R02494, EC 3.1.3.74). Catalysed by pyridoxal phosphatase: pdxp, 115140158.

## Compounds on the reference map, across all species
Pyridoxal phosphate; L-Glutamine; D-Ribose 5-phosphate; D-Glyceraldehyde 3-phosphate; Succinate semialdehyde; Pyridoxal; Glycolaldehyde; D-Erythrose 4-phosphate; Pyridoxine; Pyridoxamine; Pyridoxine phosphate; Pyridoxamine phosphate; 4-Pyridoxate; 4-Pyridoxolactone; 2-(Acetamidomethylene)succinate; 3-Hydroxy-2-methylpyridine-5-carboxylate; 4-Phospho-D-erythronate; 2-(Hydroxymethyl)-4-oxobutanoate; 3-Hydroxy-2-methylpyridine-4,5-dicarboxylate; 2-(Hydroxymethyl)-3-(acetamidomethylene)succinate; 3-Hydroxy-4-hydroxymethyl-2-methylpyridine-5-carboxylate; 2-Methyl-3-hydroxy-5-formylpyridine-4-carboxylate; Isopyridoxal; 5-Pyridoxolactone; 2-Oxo-3-hydroxy-4-phosphobutanoate; O-Phospho-4-hydroxy-L-threonine; 4-Hydroxy-L-threonine; 2-Amino-3-oxo-4-phosphonooxybutyrate; 3-Amino-2-oxopropyl phosphate

## Related pathways
Glycolysis / Gluconeogenesis; Pentose phosphate pathway; Glyoxylate and dicarboxylate metabolism; Butanoate metabolism; Thiamine metabolism
